Organism: Amborella trichopoda
Source: MapMan bin assignment (PLAZA 5.0)

Genes assigned to this bin (2):
- ATR0709G033
- ATR0584G105

MapMan bin: Vesicle trafficking > post-Golgi trafficking > target membrane fusion > membrane fusion complexes > Qc-type SNARE components > SYP7-group component
Identifier: 22.3.5.1.4.3
Parent bin: Vesicle trafficking > post-Golgi trafficking > target membrane fusion > membrane fusion complexes > Qc-type SNARE components
